MapMan bin: Protein biosynthesis > ribosome biogenesis > large ribosomal subunit (LSU) > LSU proteome > component RPL18a
Species: Trifolium pratense
Database: MapMan bin assignment (PLAZA 5.0)
Identifier: 17.1.2.1.19
Parent bin: Protein biosynthesis > ribosome biogenesis > large ribosomal subunit (LSU) > LSU proteome

Genes assigned to this bin (3):
- TPR.G11231
- TPR.G10165
- TPR.G35521
